Organism: Triticum dicoccoides
Source: MapMan bin assignment (PLAZA 5.0)

Genes assigned to this bin (5):
- LOC119270770 (40S ribosomal protein S28)
- TRIDC3AG075170
- TRIDC3BG086460
- TRIDC4AG026810
- TRIDC4BG027960

MapMan bin: Protein biosynthesis > ribosome biogenesis > small ribosomal subunit (SSU) > SSU proteome > component RPS28
Identifier: 17.1.3.1.30
Parent bin: Protein biosynthesis > ribosome biogenesis > small ribosomal subunit (SSU) > SSU proteome
